Escherichia albertii BIA_41

Carbohydrate-active enzymes of this genome, by CAZy family (locus or protein name [GenBank protein]).
Taxonomy ID: 208962
Lineage: cellular organisms; Bacteria; Pseudomonadati; Pseudomonadota; Gammaproteobacteria; Enterobacterales; Enterobacteriaceae; Escherichia
Glycoside Hydrolases (GH) in 42 proteins; GlycosylTransferases (GT) in 38 proteins; Carbohydrate Esterases (CE) in 4 proteins; Carbohydrate-Binding Modules (CBM) in 7 proteins

GH1
  PS045_09790 (BglA) [WDB71727.1]
  PS045_02865 [WDB70468.1]
GH2
  PS045_19705 [WDB69406.1]
  PS045_10865 (EbgA) [WDB71926.1]
GH3
  PS045_06060 (BglX) [WDB71043.1]
  PS045_01100 (NagZ) [WDB70153.1]
GH4
  PS045_03710 (CelF) [WDB70623.1]
  PS045_14115 [WDB68423.1]
  PS045_21560 [WDB69744.1]
GH8
  PS045_13140 (BcsZ) [WDB72103.1]
GH13
  PS045_04670 (AmyA) [WDB70791.1]
  PS045_17380 (TreC) [WDB69000.1]
GH23
  PS045_18075 (SltY) [WDB69119.1]
  PS045_13815 [WDB68367.1]
  PS045_01430 (EmtA) [WDB70215.1]
  PS045_10110 (MltC) [WDB72086.1]
  PS045_07995 (MltF) [WDB71409.1]
GH23+CBM50+CBM50
  PS045_19225 (MltD) [WDB69322.1]
GH24
  PS045_21850 (RrrD) [WDB69797.1]
  PS045_05590 [WDB70952.1]
GH25
  PS045_05905 [WDB71012.1]
GH31
  PS045_15115 (YihQ) [WDB68593.1]
GH37
  PS045_01480 [WDB70225.1]
  PS045_13085 [WDB68229.1]
GH63
  PS045_10885 (YgjK) [WDB71929.1]
GH73
  PS045_00975 (FlgJ) [WDB70128.1]
GH77
  PS045_12450 (MalQ) [WDB68109.1]
GH102
  PS045_09275 (MltA) [WDB71633.1]
GH103
  PS045_08780 (MltB) [WDB71540.1]
GH104
  PS045_15365 [WDB68639.1]
  PS045_00070 [WDB69961.1]
GH106
  PS045_15900 [WDB68734.1]
GH186
  PS045_00825 (MdoG) [WDB72195.1]
  PS045_02405 (OpgD) [WDB70390.1]
GHnc
  PS045_09475 [WDB71669.1]
  PS045_16645 (EtgA) [WDB72136.1]
  PS045_13355 [WDB68280.1]
  PS045_08550 [WDB71502.1]
  PS045_01050 (YceG) [WDB70143.1]
GT2
  PS045_06685 (ArnC) [WDB71162.1]
  PS045_05335 [WDB70906.1]
  PS045_13150 (BcsA) [WDB68241.1]
  PS045_00830 (MdoH) [WDB70101.1]
  PS045_13575 (WaaH) [WDB68322.1]
  PS045_05325 [WDB70904.1]
GT4
  PS045_13650 (RfaG) [WDB68337.1]
  PS045_13635 (WaaB) [WDB68334.1]
  PS045_13610 [WDB68329.1]
GT5
  PS045_12545 (GlgA) [WDB68128.1]
GT8
  PS045_13625 (RfaJ) [WDB68332.1]
  PS045_13630 (WaaO) [WDB68333.1]
GT9
  PS045_13595 (RfaF) [WDB68326.1]
  PS045_13600 (RfaC) [WDB68327.1]
  PS045_13655 (RfaQ) [WDB68338.1]
GT19
  PS045_19080 (LpxB) [WDB69303.1]
GT20
  PS045_04510 (OtsA) [WDB70765.1]
GT26
  PS045_14675 (RffM) [WDB68520.1]
GT28
  PS045_18580 (MurG) [WDB69211.1]
GT30
  PS045_13660 (WaaA) [WDB68339.1]
GT35
  PS045_12455 (MalP) [WDB68110.1]
  PS045_12540 (GlgP) [WDB68127.1]
GT44
  PS045_22800 [WDB72238.1]
  PS045_10135 (fragment) [WDB71790.1]
  PS045_10140 [WDB71791.1]
GT51
  PS045_18890 (MrcB) [WDB69267.1]
  PS045_11480 (MtgA) [WDB67930.1]
  PS045_12340 (MrcA) [WDB68088.1]
  PS045_07825 (PbpC) [WDB71375.1]
GT56
  PS045_14665 (RffT) [WDB68518.1]
GT73
  PS045_13615 (WaaZ) [WDB68330.1]
GT83
  PS045_06700 (ArnT) [WDB71165.1]
GT119
  PS045_18575 (FtsW) [WDB69210.1]
  PS045_20860 (MrdB) [WDB69629.1]
GT120
  PS045_14670 (WzyE) [WDB68519.1]
GT121
  PS045_13605 (RfaL) [WDB68328.1]
GT130
  PS045_05340 [WDB70907.1]
GTnc
  PS045_20510 (NrfB) [WDB69561.1]
CE8
  PS045_21660 [WDB69764.1]
CE9
  PS045_11135 (NagA) [WDB71977.1]
  PS045_21100 (NagA) [WDB69668.1]
CE11
  PS045_18610 (LpxC) [WDB69217.1]
CBM34+GH13
  PS045_19885 (MalZ) [WDB69441.1]
CBM48+GH13
  PS045_12560 (GlgB) [WDB68131.1]
  PS045_12555 (GlgX) [WDB68130.1]
CBM50
  PS045_09015 (NlpD) [WDB72078.1]
  PS045_04345 (MepM) [WDB70738.1]
  PS045_09600 (ActS) [WDB71692.1]